Organism: Solanum tuberosum
Source: MapMan bin assignment (Mercator4 v7, UniTato)

2 (1):
Soltu.DM.02G020620

Subgroup 2 (1):
Soltu.DM.02G023940

MapMan bin: 29 > 3 > 1
Identifier: 29.3.1
Parent bin: 29 > 3
Child terms with annotated genes: 29 > 3 > 1 > 2 (1); 29 > 3 > 1 > 1 (1)
